# Aminobenzoate degradation - Pseudomonas promysalinigenes
KEGG pathway pprg00627
Organism: Pseudomonas promysalinigenes (Prokaryotes > Bacteria > other Gammaproteobacteria > Pseudomonas)
Projected from a reference pathway through KEGG orthologs, so not all of it need apply to this organism.
Only part of this genome's gene assignments is listed here.
Class: Metabolism > Xenobiotics biodegradation and metabolism

## Reactions
  Phenol => 4-Hydroxybenzoate. 4-Hydroxybenzoate <=> Phenol + CO2 (R01238, EC 4.1.1.61). Catalysed by flavin prenyltransferase: ubiX (HU725_002730).
  Crotonoyl-CoA => (S)-3-Hydroxybutanoyl-CoA. (S)-3-Hydroxybutanoyl-CoA <=> Crotonoyl-CoA + H2O (R03026, EC 4.2.1.17). Catalysed by enoyl-CoA hydratase: HU725_014825.
